One subsystem of AGORA2 Lactobacillus versmoldensis DSM 14857 KCTC 3814, a genome-scale metabolic model of Lactobacillus versmoldensis DSM 14857 KCTC 3814, version 2.01: 23 reactions and 12 genes.
Reactions are grouped by the subsystem they have in other AGORA2 strains.

- Adenosyl cobyrinate diamide + 4 ATP + 4 L-glutamine + 4 H2O => adenosyl-cobyric acid + 4 ADP + 4 L-glutamate + 4 H+ + 4 phosphate in the cytoplasm. adenosylcobyric acid synthase (glutamine-hydrolysing) (EC 6.3.5.10), encoded by FC27_RS01970. MetaNetX MNXR81554.
- adenosyl-cobyric acid + 1-Aminopropan-2-ol + ATP => Adenosyl cobinamide + ADP + H+ + phosphate in the cytoplasm. adenosylcobinamide-phosphate synthase (EC 6.3.1.10), encoded by FC27_RS02050. MetaNetX MNXR81553.
- Adenosyl cobinamide + ATP => Adenosyl cobinamide phosphate + ADP + H+ in the cytoplasm. Adenosyl cobinamide kinase (EC 2.7.1.156), encoded by FC27_RS01935. MetaNetX MNXR81559.
- Adenosyl cobinamide phosphate + GTP + H+ => Adenosine-GDP-cobinamide + Diphosphate in the cytoplasm. Adenosyl cobinamide phosphate guanyltransferase (EC 2.7.1.156), encoded by FC27_RS01935. MetaNetX MNXR356.
- Adenosine-GDP-cobinamide + N1-(alpha-D-ribosyl)-5,6-dimethylbenzimidazole => Adenosylcobalamin + GMP + H+ in the cytoplasm. Adenosylcobalamin 5-phosphate synthase (EC 3.1.3.73), encoded by FC27_RS01930. MetaNetX MNXR81563.
- Adenosyl cobinamide + GTP => Adenosyl cobinamide phosphate + GDP + H+ in the cytoplasm. Adenosyl cobinamide kinase (GTP) (EC 2.7.1.156), encoded by FC27_RS01935. MetaNetX MNXR85460.
- ATP + Cobinamide + H+ <=> Adenosyl cobinamide + triphosphate(5-) in the cytoplasm. Cobinamide adenyltransferase (EC 2.5.1.17), no gene assigned. MetaNetX MNXR81868.
- adenosyl-cobyric acid + D-1-Aminopropan-2-ol O-phosphate + ATP => Adenosyl cobinamide phosphate + ADP + H+ + phosphate in the cytoplasm. adenosylcobinamide-phosphate synthase (EC 6.3.1.10), encoded by FC27_RS02050. MetaNetX MNXR469.
- cobalt-precorrin 6 + H+ + NADPH => cobalt-dihydro-precorrin 6 + NADP+ in the cytoplasm. precorrin-6A reductase (EC 1.3.1.54), encoded by FC27_RS02010. MetaNetX MNXR82030.
- cobalt-precorrin 8 <=> Cobyrinate in the cytoplasm. precorrin-8X methylmutase (EC 5.4.1.2), encoded by FC27_RS02045. MetaNetX MNXR82041.
- S-Adenosyl-L-methionine + Precorrin 3B => S-Adenosyl-L-homocysteine + 3 H+ + Precorrin 4 in the cytoplasm. precorrin-3B C17-methyltransferase (EC 2.1.1.131), encoded by FC27_RS02015. MetaNetX MNXR4114.
- S-Adenosyl-L-methionine + Precorrin 1 <=> S-Adenosyl-L-homocysteine + dihydrosirohydrochlorin in the cytoplasm. S adenosyl L methionine precorrin 1 C methyltransferase, encoded by FC27_RS02005. MetaNetX MNXR6043.
- S-Adenosyl-L-methionine + Uroporphyrinogen III <=> S-Adenosyl-L-homocysteine + H+ + Precorrin 1 in the cytoplasm. S adenosyl L methionine uroporphyrinogen III C methyltransferase, encoded by FC27_RS02005. MetaNetX MNXR5475.
- S-Adenosyl-L-methionine + dihydrosirohydrochlorin => S-Adenosyl-L-homocysteine + H+ + Precorrin 3 A in the cytoplasm. precorrin-2 C20-methyltransferase (EC 2.1.1.130), encoded by FC27_RS01995. MetaNetX MNXR4115.
- S-Adenosyl-L-methionine + Precorrin 4 => S-Adenosyl-L-homocysteine + H+ + Precorrin 5 in the cytoplasm. precorrin-4 C11-methyltransferase (EC 2.1.1.133), encoded by FC27_RS02025. MetaNetX MNXR4113.
- H+ + NADPH + Precorrin 6A => NADP+ + Precorrin 6B in the cytoplasm. precorrin-6A reductase (EC 1.3.1.54), encoded by FC27_RS02010. MetaNetX MNXR83575.
- H+ + Precorrin 8 => Hydrogenobyrinate in the cytoplasm. precorrin-8X methylmutase (EC 5.4.1.2), encoded by FC27_RS02045. MetaNetX MNXR83577.
- N1-(5-Phospho-alpha-D-ribosyl)-5,6-dimethylbenzimidazole + H2O => phosphate + N1-(alpha-D-ribosyl)-5,6-dimethylbenzimidazole in the cytoplasm. alpha-ribazole 5-phosphate phosphatase (EC 3.1.3.-), no gene assigned. MetaNetX MNXR4671.
- Co2+ + sirohydrochlorin => cobalt-precorrin 2 + H+ in the cytoplasm. sirohydrochlorin cobaltochelatase, irreversible (EC 4.99.1.3), encoded by FC27_RS02000. MetaNetX MNXR85382.
- S-Adenosyl-L-methionine + cobalt-precorrin 2 => S-Adenosyl-L-homocysteine + cobalt-precorrin 3 + H+ in the cytoplasm. precorrin-2 C20-methyltransferase (EC 2.1.1.130), encoded by FC27_RS01995. MetaNetX MNXR82029.
- S-Adenosyl-L-methionine + cobalt-precorrin 3 => S-Adenosyl-L-homocysteine + cobalt-precorrin 4 in the cytoplasm. precorrin-3B C17-methyltransferase (EC 2.1.1.131), encoded by FC27_RS02015. MetaNetX MNXR68567.
- S-Adenosyl-L-methionine + cobalt-precorrin 4 => S-Adenosyl-L-homocysteine + cobalt-precorrin 5 + H+ in the cytoplasm. precorrin-4 C11-methyltransferase (EC 2.1.1.133), encoded by FC27_RS02025. MetaNetX MNXR68568.
- H+ + L-Threonine O-3-phosphate => D-1-Aminopropan-2-ol O-phosphate + CO2 in the cytoplasm. threonine-phosphate decarboxylase (EC 4.1.1.81), encoded by FC27_RS02060. MetaNetX MNXR5061.

Genes: FC27_RS01935, FC27_RS02050, FC27_RS01970, FC27_RS01930, FC27_RS01995, FC27_RS02015, FC27_RS02025, FC27_RS02010, FC27_RS02045, FC27_RS02005, FC27_RS02000, FC27_RS02060

Subsystem: Vitamin B12 metabolism